Fatty acid beta-oxidation in Shewanella insulae

Class: Lipid metabolism. Proteins placed by automatic annotation (unreviewed entries).

Member: enoyl-CoA hydratase (EC 4.2.1.17); 3-hydroxyacyl-CoA dehydrogenase (EC 1.1.1.35); 3-hydroxybutyryl-CoA epimerase (EC 5.1.2.3). Genes: fadJ (GNT65_10435, A0A6L7HXW0)
  a (3S)-3-hydroxyacyl-CoA = a (2E)-enoyl-CoA + H2O [RHEA:16105]
  a (3S)-3-hydroxyacyl-CoA + NAD(+) = a 3-oxoacyl-CoA + NADH + H(+) [RHEA:22432]
  a 4-saturated-(3S)-3-hydroxyacyl-CoA = a (3E)-enoyl-CoA + H2O [RHEA:20724]
  (3S)-3-hydroxybutanoyl-CoA = (3R)-3-hydroxybutanoyl-CoA [RHEA:21760]
Member: enoyl-CoA hydratase (EC 4.2.1.17); 3-hydroxyacyl-CoA dehydrogenase (EC 1.1.1.35); 3-hydroxybutyryl-CoA epimerase (EC 5.1.2.3); Delta(3)-Delta(2)-enoyl-CoA isomerase (EC 5.3.3.8). Genes: fadB (GNT65_09490, A0A6L7I0H0)
  a (3S)-3-hydroxyacyl-CoA = a (2E)-enoyl-CoA + H2O [RHEA:16105]
  a (3S)-3-hydroxyacyl-CoA + NAD(+) = a 3-oxoacyl-CoA + NADH + H(+) [RHEA:22432]
  a 4-saturated-(3S)-3-hydroxyacyl-CoA = a (3E)-enoyl-CoA + H2O [RHEA:20724]
  (3S)-3-hydroxybutanoyl-CoA = (3R)-3-hydroxybutanoyl-CoA [RHEA:21760]
  a (3E)-enoyl-CoA = a 4-saturated (2E)-enoyl-CoA [RHEA:45228]
  a (3Z)-enoyl-CoA = a 4-saturated (2E)-enoyl-CoA [RHEA:45900]
Member: long-chain-acyl-CoA dehydrogenase (EC 1.3.8.8); medium-chain acyl-CoA dehydrogenase (EC 1.3.8.7). Genes: GNT65_02200 (A0A6L7HT89), GNT65_01875 (A0A6L7HWJ8), GNT65_17290 (A0A6L7I1I6)
  a long-chain 2,3-saturated fatty acyl-CoA + oxidized [electron-transfer flavoprotein] + H(+) = a long-chain (2E)-enoyl-CoA + reduced [electron-transfer flavoprotein] [RHEA:17721]
  a medium-chain 2,3-saturated fatty acyl-CoA + oxidized [electron-transfer flavoprotein] + H(+) = a medium-chain (2E)-enoyl-CoA + reduced [electron-transfer flavoprotein] [RHEA:14477]
Member: acetyl-CoA C-acyltransferase (EC 2.3.1.16). Genes: fadA (GNT65_09485, A0A6L7HX35), fadI (GNT65_10430, A0A6L7HZH3)
  an acyl-CoA + acetyl-CoA = a 3-oxoacyl-CoA + CoA [RHEA:21564]
Member: 3-hydroxyacyl-CoA dehydrogenase (EC 1.1.1.35). Genes: GNT65_15915 (A0A6L7I0S5)
  a (3S)-3-hydroxyacyl-CoA + NAD(+) = a 3-oxoacyl-CoA + NADH + H(+) [RHEA:22432]
